Organism: Schizosaccharomyces pombe

Inferred computationally, by protein orthology, from the curated human pathway; names of forms and residue numbers follow that pathway's proteins.

Steps in order:

Step 1: mTORC2 phosphorylates SGK1
Inputs: Homologues of SGK1 + ATP
Outputs: ADP + Homologues of p-S422-SGK1
Compartment: cytosol
Catalyst: mTORC2:PIP3 [plasma membrane], protein serine/threonine kinase activity (active unit: tor2) (EC 2.7.11.-)
Where:
  Homologues of SGK1 = any of SGK1 (sck1), SGK1 (sck2)
  Homologues of p-S422-SGK1 = any of p-S422-SGK1 (sck1), p-S422-SGK1 (sck2)
  p-S422-SGK1 (sck1): with O-phospho-L-serine at 422
  p-S422-SGK1 (sck2): with O-phospho-L-serine at 422
  mTORC2:PIP3 = complex of tor2, ste20, pop3, Homologues of PRR5, MAPKAP1:PIP3
  Homologues of PRR5 = any of PRR5 (SPAC6B12.03c), bit61
  MAPKAP1:PIP3 = complex of sin1, PIP3
  PIP3 = 1-phosphatidyl-1D-myo-inositol 3,4,5-trisphosphate(7-)
PMID: 20338997, 18925875
Followed by: step 2

Step 2: PDPK1 phosphorylates SGK1
Inputs: Homologues of p-S422-SGK1 + ATP
Outputs: ADP + Homologues of p-T256,S422-SGK1
Compartment: cytosol
Catalyst: PDPK1:PIP3 [plasma membrane], protein serine/threonine kinase activity (EC 2.7.11.-)
Where:
  Homologues of p-T256,S422-SGK1 = any of p-T256,S422-SGK1 (sck1), p-T256,S422-SGK1 (sck2)
  p-T256,S422-SGK1 (sck1): with O-phospho-L-serine at 422, O-phospho-L-threonine at 256
  p-T256,S422-SGK1 (sck2): with O-phospho-L-serine at 422, O-phospho-L-threonine at 256
  PDPK1:PIP3 = complex of PDPK1 (ksg1), PIP3
PMID: 10191262

Members (9): SPAC6B12.03c, bit61, ksg1, pop3, sck1, sck2, sin1, ste20, tor2

Pathway: Regulation of TP53 Degradation
Reactome R-SPO-6804757

Part of: Regulation of TP53 Expression and Degradation

PMID: 11983168, 21986495, 17121812, 10608892, 10673500, 9843217, 11923872, 9733515, 10570149, 21730132, 11715018, 8319905, 11883935, 16474402, 15563468, 9733514, 11359766, 20438709, 15788536, 19816404, 19450511, 21730163, 19756449, 16845383, 19838211, 9529249, 11504915, 10722742, 17290220, 16163388